Organism: Corynebacterium urogenitale. Proteins placed by automatic annotation (unreviewed entries).

Sub-pathway: 2-oxobutanoate from L-threonine
Step 1 of 1: threonine ammonia-lyase (EC 4.3.1.19). Genes: ilvA (CUROG_06585, A0A5J6ZAF0)
  L-threonine = 2-oxobutanoate + NH4(+) [RHEA:22108]

Sub-pathway: L-isoleucine from 2-oxobutanoate
Step 1 of 4: acetolactate synthase (EC 2.2.1.6). Genes: ilvI (CUROG_03175, A0A5J6Z4I8), ilvB (CUROG_06480, A0A5J6Z6P4), ilvH (CUROG_06475, A0A5J6ZAC8)
  2 pyruvate + H(+) = (2S)-2-acetolactate + CO2 [RHEA:25249]
Step 2 of 4: ketol-acid reductoisomerase (NADP(+)) (EC 1.1.1.86); ketol-acid reductoisomerase [NAD(P)(+)] (EC 1.1.1.383). Genes: ilvC (CUROG_06470, A0A5J6Z8Y0)
  (2R)-2,3-dihydroxy-3-methylbutanoate + NADP(+) = (2S)-2-acetolactate + NADPH + H(+) [RHEA:22068]
  (2R,3R)-2,3-dihydroxy-3-methylpentanoate + NADP(+) = (S)-2-ethyl-2-hydroxy-3-oxobutanoate + NADPH + H(+) [RHEA:13493]
Step 3 of 4: dihydroxy-acid dehydratase (EC 4.2.1.9). Genes: ilvD (CUROG_06495, A0A5J6ZAU5)
  (2R)-2,3-dihydroxy-3-methylbutanoate = 3-methyl-2-oxobutanoate + H2O [RHEA:24809]
  (2R,3R)-2,3-dihydroxy-3-methylpentanoate = (S)-3-methyl-2-oxopentanoate + H2O [RHEA:27694]
Step 4 of 4: branched-chain-amino-acid transaminase (EC 2.6.1.42). Genes: ilvE (CUROG_03660, A0A5J6Z6T9)
  L-leucine + 2-oxoglutarate = 4-methyl-2-oxopentanoate + L-glutamate [RHEA:18321]
  L-valine + 2-oxoglutarate = 3-methyl-2-oxobutanoate + L-glutamate [RHEA:24813]
  L-isoleucine + 2-oxoglutarate = (S)-3-methyl-2-oxopentanoate + L-glutamate [RHEA:24801]

Pathway: L-isoleucine biosynthesis (amino-acid biosynthesis) in Corynebacterium urogenitale.
